# Nucleotide excision repair - Melaminivora suipulveris
KEGG pathway mela03420
Organism: Melaminivora suipulveris (Prokaryotes > Bacteria > Betaproteobacteria > Melaminivora)
Projected from a reference pathway through KEGG orthologs, so not all of it need apply to this organism.
Class: Genetic Information Processing > Replication and repair

## Genes
* mfd (C6568_00645): transcription-repair coupling factor [K03723; EC 5.6.2.4]
* C6568_01725: excinuclease ABC subunit A [K03701]
* C6568_11550: excinuclease ABC subunit A [K03701]
* uvrA (C6568_09640): excinuclease ABC subunit A [K03701]
* C6568_17280: excinuclease ABC subunit B [K03702]
* C6568_15710: excinuclease ABC subunit C [K03703]
* C6568_14030: DNA helicase II [K03657; EC 5.6.2.4]
* C6568_14055: DNA polymerase I [K02335; EC 2.7.7.7]
* ligA (C6568_00790): DNA ligase [K01972; EC 6.5.1.2]
